Organism: Denitrobaculum tricleocarpae. Proteins placed by automatic annotation (unreviewed entries).

Sub-pathway: glutathione from L-cysteine and L-glutamate
Step 2 of 2: glutathione synthase (EC 6.3.2.3). Genes: gshB (FKG95_14330, A0A545TRL6)
  gamma-L-glutamyl-L-cysteine + glycine + ATP = glutathione + ADP + phosphate + H(+) [RHEA:13557]

Pathway: glutathione biosynthesis (sulfur metabolism) in Denitrobaculum tricleocarpae.
